L-leucine biosynthesis in Cynara cardunculus var. scolymus

Class: Amino-acid biosynthesis. Proteins placed by automatic annotation (unreviewed entries).

Sub-pathway: L-leucine from 3-methyl-2-oxobutanoate
Step 3 of 4: 3-isopropylmalate dehydrogenase (EC 1.1.1.85). Genes: Ccrd_010410 (A0A103YLA8)
  (2R,3S)-3-isopropylmalate + NAD(+) = 4-methyl-2-oxopentanoate + CO2 + NADH [RHEA:32271]

Not placed at a step:
Other members. Genes: Ccrd_021363 (A0A118JZY1)
